Benzoate degradation - Lysobacter arenosi
KEGG pathway lare00362
Organism: Lysobacter arenosi (Prokaryotes > Bacteria > other Gammaproteobacteria > Lysobacter)
The steps and any description are KEGG's general ones. This genome's genes are matched to them by orthology.
Only part of this genome's gene assignments is listed here.
Class: Metabolism > Xenobiotics biodegradation and metabolism

[Reactions]
* 2-Hydroxy-2,4-pentadienoate => 4-Hydroxy-2-oxopentanoate. 2-Hydroxy-2,4-pentadienoate + H2O <=> 4-Hydroxy-2-oxopentanoate (R02601, EC 4.2.1.80). Catalysed by 2-keto-4-pentenoate hydratase: HIV01_012060.
* 2-Hydroxymuconate semialdehyde => 2-Hydroxymuconate. 2-Hydroxymuconate semialdehyde + NAD+ + H2O <=> 2-Hydroxymuconate + NADH + H+ (R02762, EC 1.2.1.85). Catalysed by aminomuconate-semialdehyde/2-hydroxymuconate-6-semialdehyde dehydrogenase: HIV01_004055.
* 3-Oxoadipyl-CoA => Succinyl-CoA + Acetyl-CoA. Succinyl-CoA + Acetyl-CoA <=> CoA + 3-Oxoadipyl-CoA (R00829, EC 2.3.1.16, 2.3.1.174). Catalysed by acetyl-CoA acyltransferase: HIV01_005560; 3-oxoadipyl-CoA thiolase: pcaF (HIV01_016375).
* 3,4-Dihydroxybenzoate => 3-Carboxy-cis,cis-muconate. 3,4-Dihydroxybenzoate + Oxygen <=> 3-Carboxy-cis,cis-muconate (R01631, EC 1.13.11.3). Catalysed by protocatechuate 3,4-dioxygenase, beta subunit: HIV01_012160.
* 3-Hydroxypimeloyl-CoA => 3-Oxopimeloyl-CoA. 3-Hydroxypimeloyl-CoA + NAD+ <=> 3-Oxopimeloyl-CoA + NADH + H+ (R05305, EC 1.1.1.35). Catalysed by 3-hydroxyacyl-CoA dehydrogenase / enoyl-CoA hydratase / 3-hydroxybutyryl-CoA epimerase: HIV01_002025; 3-hydroxyacyl-CoA dehydrogenase: HIV01_005555.
* 3-Oxopimeloyl-CoA => Glutaryl-CoA. 3-Oxopimeloyl-CoA + CoA <=> Glutaryl-CoA + Acetyl-CoA (R05586, EC 2.3.1.16). Catalysed by acetyl-CoA acyltransferase: HIV01_005560.
* Glutaryl-CoA => Crotonoyl-CoA. Glutaryl-CoA + Electron-transferring flavoprotein <=> Crotonoyl-CoA + Reduced electron-transferring flavoprotein + CO2 (R02488, EC 1.3.8.6). Catalysed by glutaryl-CoA dehydrogenase: HIV01_004850, HIV01_006200.
* Crotonoyl-CoA => (S)-3-Hydroxybutanoyl-CoA. (S)-3-Hydroxybutanoyl-CoA <=> Crotonoyl-CoA + H2O (R03026, EC 4.2.1.17). Catalysed by 3-hydroxyacyl-CoA dehydrogenase / enoyl-CoA hydratase / 3-hydroxybutyryl-CoA epimerase: HIV01_002025.
* Acetoacetyl-CoA => Acetyl-CoA. 2 Acetyl-CoA <=> CoA + Acetoacetyl-CoA (R00238, EC 2.3.1.16, 2.3.1.9). Catalysed by acetyl-CoA C-acetyltransferase: HIV01_006810, HIV01_014545, HIV01_015825; acetyl-CoA acyltransferase: HIV01_005560.
